Polypeptide chain elongation in Pseudomonas lini

Class: Protein biosynthesis. Proteins placed by automatic annotation (unreviewed entries).

Other members. Genes: efp (BK663_28975, A0A0J6H350)
